Pathway: Oxidative phosphorylation - Providencia lanzhouensis
KEGG pathway plaz00190
Organism: Providencia lanzhouensis (Prokaryotes > Bacteria > Enterobacteria > Providencia)
The steps and any description are KEGG's general ones. This genome's genes are matched to them by orthology.
Class: Metabolism > Energy metabolism

## Reactions
  Succinate + Quinone => Fumarate + Hydroquinone. Quinone + Succinate <=> Hydroquinone + Fumarate (R02164, EC 1.3.5.1). Catalysed by succinate dehydrogenase flavoprotein subunit: sdhA (ACIH2S_05320); succinate dehydrogenase iron-sulfur subunit: ACIH2S_05325; succinate dehydrogenase cytochrome b subunit: sdhC (ACIH2S_05310); succinate dehydrogenase membrane anchor subunit: sdhD (ACIH2S_05315); succinate dehydrogenase flavoprotein subunit: frdA (ACIH2S_16645); succinate dehydrogenase iron-sulfur subunit: ACIH2S_16650; succinate dehydrogenase subunit C: frdC (ACIH2S_16655); succinate dehydrogenase subunit D: frdD (ACIH2S_16660).
  Ubiquinone + NADH + H+ => Ubiquinol + NAD+. Ubiquinone + NADH + H+ + 4 H+ <=> Ubiquinol + NAD+ + 4 H+ (R11945, EC 7.1.1.2). Catalysed by NADH-quinone oxidoreductase subunit A: ACIH2S_12170; NADH-quinone oxidoreductase subunit B: ACIH2S_12165; NADH-quinone oxidoreductase subunit E: nuoE (ACIH2S_12155); NADH-quinone oxidoreductase subunit F: nuoF (ACIH2S_12150); NADH-quinone oxidoreductase subunit G: nuoG (ACIH2S_12145); NADH-quinone oxidoreductase subunit H: nuoH (ACIH2S_12140); NADH-quinone oxidoreductase subunit I: nuoI (ACIH2S_12135); NADH-quinone oxidoreductase subunit J: nuoJ (ACIH2S_12130); NADH-quinone oxidoreductase subunit K: nuoK (ACIH2S_12125); NADH-quinone oxidoreductase subunit L: nuoL (ACIH2S_12120); NADH-quinone oxidoreductase subunit M: nuoM (ACIH2S_12115); NADH-quinone oxidoreductase subunit N: nuoN (ACIH2S_12110); NADH-quinone oxidoreductase subunit C/D: nuoC (ACIH2S_12160).

## Other genes on the map
  ACIH2S_11340: NAD(P)/FAD-dependent oxidoreductase [K03885; EC 1.6.5.9]
  cyoE (ACIH2S_03930): (GenBank) heme o synthase [K02257; EC 2.5.1.141]
  ACIH2S_03935: cytochrome o ubiquinol oxidase subunit IV [K02300]
  ACIH2S_03940: cytochrome o ubiquinol oxidase subunit III [K02299]
  cyoB (ACIH2S_03945): (GenBank) cytochrome o ubiquinol oxidase subunit I [K02298; EC 7.1.1.3]
  cyoA (ACIH2S_03950): (GenBank) cytochrome o ubiquinol oxidase subunit II [K02297; EC 7.1.1.3]
  cydA (ACIH2S_05350): (GenBank) cytochrome ubiquinol oxidase subunit I [K00425; EC 7.1.1.7]
  ACIH2S_08600: cytochrome ubiquinol oxidase subunit I [K00425; EC 7.1.1.7]
  cydB (ACIH2S_05355): (GenBank) cytochrome d ubiquinol oxidase subunit II [K00426; EC 7.1.1.7]
  cydB (ACIH2S_08595): (GenBank) cytochrome d ubiquinol oxidase subunit II [K00426; EC 7.1.1.7]
  cydX (ACIH2S_05360): (GenBank) cytochrome bd-I oxidase subunit CydX [K00424; EC 7.1.1.7]
  atpA (ACIH2S_00230): (GenBank) F0F1 ATP synthase subunit alpha [K02111; EC 7.1.2.2, 7.2.2.1]
  atpD (ACIH2S_00220): (GenBank) F0F1 ATP synthase subunit beta [K02112; EC 7.1.2.2, 7.2.2.1]
  atpG (ACIH2S_00225): (GenBank) F0F1 ATP synthase subunit gamma [K02115]
  atpH (ACIH2S_00235): (GenBank) F0F1 ATP synthase subunit delta [K02113]
  ACIH2S_00215: F0F1 ATP synthase subunit epsilon [K02114]
  atpB (ACIH2S_00250): (GenBank) F0F1 ATP synthase subunit A [K02108]
  atpF (ACIH2S_00240): (GenBank) F0F1 ATP synthase subunit B [K02109]
  atpE (ACIH2S_00245): (GenBank) F0F1 ATP synthase subunit C [K02110]
  ppa (ACIH2S_17915): (GenBank) inorganic diphosphatase [K01507; EC 3.6.1.1]
  ppk1 (ACIH2S_10750): (GenBank) polyphosphate kinase 1 [K00937; EC 2.7.4.1]

## Modules complete in this genome
  Fumarate reductase, prokaryotes (M00150)
  Cytochrome bd ubiquinol oxidase (M00153)
  NADH:quinone oxidoreductase, prokaryotes (M00144)
  Succinate dehydrogenase, prokaryotes (M00149)
  Cytochrome o ubiquinol oxidase (M00417)
  F-type ATPase, prokaryotes and chloroplasts (M00157)
